MapMan bin: Chromatin organisation > nucleosome remodeling > ETL1 chromatin remodeling complex > ATPase component Etl1
Species: Malus domestica
Database: MapMan bin assignment (PLAZA 5.0)
Identifier: 12.4.6.1
Parent bin: Chromatin organisation > nucleosome remodeling > ETL1 chromatin remodeling complex

Genes assigned to this bin (1):
- MD16G1009400
